Organism: Gluconobacter roseus NBRC 3990. Proteins placed by automatic annotation (unreviewed entries).

Sub-pathway: L-leucine from 3-methyl-2-oxobutanoate
Step 1 of 4: 2-isopropylmalate synthase (EC 2.3.3.13). Genes: leuA (GRO01_04320, A0A4Y3M467)
  3-methyl-2-oxobutanoate + acetyl-CoA + H2O = (2S)-2-isopropylmalate + CoA + H(+) [RHEA:21524]
Step 2 of 4: 3-isopropylmalate dehydratase (EC 4.2.1.33). Genes: leuC (GRO01_14610, A0A4Y3M5I0), leuD (GRO01_14600, A0A4Y3M5L7)
  (2R,3S)-3-isopropylmalate = (2S)-2-isopropylmalate [RHEA:32287]
Step 3 of 4: 3-isopropylmalate dehydrogenase (EC 1.1.1.85). Genes: leuB (GRO01_14590, A0A4Y3M5K7)
  (2R,3S)-3-isopropylmalate + NAD(+) = 4-methyl-2-oxopentanoate + CO2 + NADH [RHEA:32271]
Step 4 of 4: branched-chain-amino-acid transaminase (EC 2.6.1.42). Genes: ilvE1 (GRO01_21890, A0A4Y3M7V0)
  L-valine + 2-oxoglutarate = 3-methyl-2-oxobutanoate + L-glutamate [RHEA:24813]
  L-leucine + 2-oxoglutarate = 4-methyl-2-oxopentanoate + L-glutamate [RHEA:18321]
  L-isoleucine + 2-oxoglutarate = (S)-3-methyl-2-oxopentanoate + L-glutamate [RHEA:24801]

Pathway: L-leucine biosynthesis (amino-acid biosynthesis) in Gluconobacter roseus NBRC 3990.
